Serine biosynthesis in Candidatus Nanohalobium constans

Genome GCF_009617975.1 (Other_Archaea); 1 of 4 orthologous groups present.

- GlyA, Glycine/serine hydroxymethyltransferase (COG0112; EC 2.1.2.1): LC1Nh_RS00790 (WP_153549803.1, 420 aa)
  (6R)-5,10-methylene-5,6,7,8-tetrahydrofolate + glycine + H2O = (6S)-5,6,7,8-tetrahydrofolate + L-serine
Not found in this genome: SerA (COG0111), SerC (COG1932), SerB (COG0560)
